N-acetylneuraminate degradation in Leifsonia shinshuensis

Class: Amino-sugar metabolism. Proteins placed by automatic annotation (unreviewed entries).

Sub-pathway: D-fructose 6-phosphate from N-acetylneuraminate
Step 5 of 5: glucosamine-6-phosphate deaminase (EC 3.5.99.6). Genes: nagB (HNR13_001422, A0A853CX49)
  alpha-D-glucosamine 6-phosphate + H2O = beta-D-fructose 6-phosphate + NH4(+) [RHEA:12172]
